AMP biosynthesis via salvage pathway in Roseivirga seohaensis subsp. aquiponti

Class: Purine metabolism. Proteins placed by automatic annotation (unreviewed entries).

Sub-pathway: AMP from ADP
Step 1 of 1: adenylate kinase (EC 2.7.4.3). Genes: adk (OB69_12095, A0A0L8AJU2)
  AMP + ATP = 2 ADP [RHEA:12973]
